Secondary bile acid biosynthesis - Helicobacter enhydrae
KEGG pathway het00121
Organism: Helicobacter enhydrae (Prokaryotes > Bacteria > Campylobacterota > Helicobacter)
Derived from the reference map by orthology, which does not show that the pathway is active here.
Class: Metabolism > Lipid metabolism

The secondary bile acids are derived from the primary bile acids by the enzymatic action of intestinal bacteria through the process of deconjugation and dehydroxylation. The secondary bile acids in humans include deoxycholic acid and lithocholic acid, formed from the 7alpha-dehydroxylation of cholic acid and chenodeoxycholic acid, respectively.

Genes
  BBW65_03700: 7-alpha-hydroxysteroid dehydrogenase [K00076; EC 1.1.1.159]
